One carbon pool by folate in Methylovorus sp. (strain MP688)
Subsystem of Path2Models BMID000000141357, a genome-scale metabolic model of Methylovorus sp. (strain MP688). It holds 25 reactions and 23 genes.
The model assigns no subsystems; reactions are grouped by the KEGG pathway of their KEGG reaction, so a group may be only a fragment of its pathway. Arrows are two-way because the pipeline did not curate directions.

reaction | equation | compartment | EC | gene rule | PMID
MNXR5095_i: 5,10-Methylenetetrahydrofolate:dUMP C-methyltransferase | (6R)-5,10-methylenetetrahydrofolate + dUMP <=> dTMP + dihydrofolate(2-) | intracellular | 2.1.1.45 | MPQ_0914 or MetaCyc_GHJT_914_MONOMER | -
MNXR14705_i: 5,6,7,8-tetrahydrofolate:NAD+ oxidoreductase | H(+) + NADH(2-) + dihydrofolate(2-) <=> (6S)-5,6,7,8-tetrahydrofolate + NAD(+) | intracellular | 1.5.1.3 | MPQ_0922 | -
MNXR14999_i: dihydrofolate:NAD+ oxidoreductase | H(+) + NADH(2-) + folate <=> dihydrofolate(2-) + NAD(+) | intracellular | 1.5.1.3 | MPQ_0922 | -
MNXR1561_i: 5,6,7,8-tetrahydrofolate:NADP+ oxidoreductase | H(+) + dihydrofolate(2-) + NADPH <=> NADP(+) + (6S)-5,6,7,8-tetrahydrofolate | intracellular | 1.5.1.3 | MPQ_0922 or MetaCyc_GHJT_922_MONOMER | -
MNXR2269_i: dihydrofolate:NADP+ oxidoreductase | H(+) + NADPH + folate <=> dihydrofolate(2-) + NADP(+) | intracellular | 1.5.1.3 | MPQ_0922 | -
MNXR3645_i: 5-methyltetrahydrofolate:NADP+ oxidoreductase | H(+) + (6R)-5,10-methylenetetrahydrofolate + NADPH <=> 5-methyltetrahydrofolate(2-) + NADP(+) | intracellular | 1.5.1.20, 1.7.99.5 | MPQ_0191 | -
MNXR3495_i: 5-Methyltetrahydrofolate:L-homocysteine S-methyltransferase | L-methionine zwitterion + (6S)-5,6,7,8-tetrahydrofolate <=> homocysteine zwitterion + 5-methyltetrahydrofolate(2-) | intracellular | 2.1.1.13, 2.1.1.14 | MPQ_2522 or MPQ_1141 or MetaCyc_GHJT_2522_MONOMER | -
MNXR3644_i: 5-methyltetrahydrofolate:NAD+ oxidoreductase | H(+) + NADH(2-) + (6R)-5,10-methylenetetrahydrofolate <=> 5-methyltetrahydrofolate(2-) + NAD(+) | intracellular | 1.5.1.20 | MPQ_0191 or MetaCyc_GHJT_191_MONOMER | -
MNXR8683_i: 5-methyltetrahydrofolate:ferredoxin oxidoreductase | 2 H(+) + 2 reduced ferredoxin + (6R)-5,10-methylenetetrahydrofolate <=> 2 oxidized ferredoxin + 5-methyltetrahydrofolate(2-) | intracellular | 1.5.7.1 | MPQ_0191 or MetaCyc_GHJT_191_MONOMER | -
MNXR15078_i: Trimethylsulfonium:tetrahydrofolate N-methyltransferase | H(+) + 5-methyltetrahydrofolate(2-) + dimethyl sulfide <=> trimethylsulfonium + (6S)-5,6,7,8-tetrahydrofolate | intracellular | 2.1.1.19 | - | -
MNXR2551_i: 10-Formyltetrahydrofolate:5'-phosphoribosylglycinamide formyltransferase | H(+) + N(2)-formyl-N(1)-(5-phospho-D-ribosyl)glycinamide(2-) + (6S)-5,6,7,8-tetrahydrofolate <=> 10-formyltetrahydrofolate(2-) + N(1)-(5-phospho-D-ribosyl)glycinamide(1-) | intracellular | 2.1.2.2 | MPQ_1742 or MPQ_0397 or MPQ_0498 or MetaCyc_GHJT_396_MONOMER | -
MNXR588_i: 10-Formyltetrahydrofolate:5'-phosphoribosyl-5-amino-4-imidazolecarboxamide formyltransferase | 10-formyltetrahydrofolate(2-) + 5-amino-1-(5-phospho-D-ribosyl)imidazole-4-carboxamide(2-) <=> 5-formamido-1-(5-phospho-D-ribosyl)imidazole-4-carboxamide(2-) + (6S)-5,6,7,8-tetrahydrofolate | intracellular | 2.1.2.3 | MPQ_0397 or MPQ_0498 or MPQ_1742 or MetaCyc_GHJT_397_MONOMER | -
MNXR2619_i: 5,10-Methylenetetrahydrofolate:glycine hydroxymethyltransferase | (6R)-5,10-methylenetetrahydrofolate + H2O + glycine <=> L-serine + (6S)-5,6,7,8-tetrahydrofolate | intracellular | 2.1.2.1 | MPQ_0872 or MPQ_2414 or MetaCyc_GHJT_872_MONOMER | -
MNXR55550_i: S-aminomethyldihydrolipoylprotein:(6S)-tetrahydrofolate aminomethyltransferase (ammonia-forming) | NH4(+) + dihydrolipoylprotein + (6R)-5,10-methylenetetrahydrofolate <=> (6S)-5,6,7,8-tetrahydrofolate + S(8)-aminomethyldihydrolipoylprotein | intracellular | 2.1.2.10 | MPQ_2414 or MPQ_0872 | -
MNXR2317_i: 10-Formyltetrahydrofolate amidohydrolase | H2O + 10-formyltetrahydrofolate(2-) <=> H(+) + formate + (6S)-5,6,7,8-tetrahydrofolate | intracellular | 3.5.1.10 | MPQ_2539 or MetaCyc_GHJT_2539_MONOMER | -
MNXR2319_i: Formate:tetrahydrofolate ligase (ADP-forming) | ATP + formate + (6S)-5,6,7,8-tetrahydrofolate <=> 10-formyltetrahydrofolate(2-) + ADP + phosphate | intracellular | 3.5.4.9, 6.3.4.3 | MPQ_0498 or MPQ_0397 or MPQ_1742 or MetaCyc_GHJT_498_MONOMER | -
MNXR3641_i: 5,10-Methenyltetrahydrofolate 5-hydrolase (decyclizing) | H2O + (6R)-5,10-methenyltetrahydrofolate <=> H(+) + 10-formyltetrahydrofolate(2-) | intracellular | 3.5.4.9, 6.3.4.3 | MPQ_0082 or MetaCyc_GHJT_82_MONOMER | -
MNXR55425_i: 10-Formyltetrahydrofolate:L-methionyl-tRNA N-formyltransferase | (6S)-5,6,7,8-tetrahydrofolate + N-formylmethionyl-tRNA(fMet) <=> 10-formyltetrahydrofolate(2-) + Met-tRNA(Met) | intracellular | 2.1.2.9 | MPQ_0196 | -
MNXR15637_i: R04326 | H2O + N(1)-(5-phospho-D-ribosyl)glycinamide(1-) + (6R)-5,10-methenyltetrahydrofolate <=> 2 H(+) + N(2)-formyl-N(1)-(5-phospho-D-ribosyl)glycinamide(2-) + (6S)-5,6,7,8-tetrahydrofolate | intracellular | 2.1.2.2 | MPQ_1742 | -
MNXR14706_i: 5,6,7,8-tetrahydrofolate:NAD+ oxidoreductase | 2 H(+) + 2 NADH(2-) + folate <=> (6S)-5,6,7,8-tetrahydrofolate + 2 NAD(+) | intracellular | 1.5.1.3 | MPQ_0922 | -
MNXR3643_i: 5,10-methylenetetrahydrofolate:NAD+ oxidoreductase | (6R)-5,10-methylenetetrahydrofolate + NAD(+) <=> NADH(2-) + (6R)-5,10-methenyltetrahydrofolate | intracellular | 1.5.1.15, 1.5.1.5 | MPQ_0082 or MetaCyc_GHJT_82_MONOMER | -
MNXR3642_i: 5,10-methylenetetrahydrofolate:NADP+ oxidoreductase | (6R)-5,10-methylenetetrahydrofolate + NADP(+) <=> (6R)-5,10-methenyltetrahydrofolate + NADPH | intracellular | 1.5.1.5 | MPQ_0082 or MetaCyc_GHJT_82_MONOMER | -
MNXR55428_i: S-Aminomethyldihydrolipoylprotein:(6S)-tetrahydrofolate aminomethyltransferase (ammonia-forming) | H2O + (6R)-5,10-methenyltetrahydrofolate <=> H(+) + 5-Formyltetrahydrofolate | intracellular | 2.1.2.10 | MPQ_2414 | -
MNXR14707_i: 5,6,7,8-tetrahydrofolate:NADP+ oxidoreductase | 2 H(+) + 2 NADPH + folate <=> 2 NADP(+) + (6S)-5,6,7,8-tetrahydrofolate | intracellular | 1.5.1.3 | MPQ_0922 | -
MNXR14750_i: 5,10-Methylenetetrahydrofolate:D-alanine 2-hydroxymethyltransferase | D-alanine zwitterion + (6R)-5,10-methylenetetrahydrofolate + H2O <=> 2-methylserine zwitterion + (6S)-5,6,7,8-tetrahydrofolate | intracellular | 2.1.2.7 | MPQ_0872 or MPQ_2414 | -

Genes: MPQ_1742, MPQ_0397, MPQ_0498, MetaCyc_GHJT_396_MONOMER, MetaCyc_GHJT_397_MONOMER, MPQ_0914, MetaCyc_GHJT_914_MONOMER, MPQ_0872, MPQ_2414, MetaCyc_GHJT_872_MONOMER, MPQ_2522, MPQ_1141, MetaCyc_GHJT_2522_MONOMER, MPQ_2539, MetaCyc_GHJT_2539_MONOMER, MPQ_0922, MetaCyc_GHJT_922_MONOMER, MPQ_0191, MetaCyc_GHJT_191_MONOMER, MPQ_0082, MetaCyc_GHJT_82_MONOMER, MPQ_0196, MetaCyc_GHJT_498_MONOMER